Lipoic acid metabolism - Solanum stenotomum
KEGG pathway sstn00785
Organism: Solanum stenotomum (Eukaryotes > Plants > Eudicots > Nightshade family)
Genes are placed on KEGG's reference pathway by orthology. The organism may not use every step.
Class: Metabolism > Metabolism of cofactors and vitamins

## Pyruvate oxidation, pyruvate => acetyl-CoA (module M00307, complete in this genome)
Step 1: Pyruvate + Thiamin diphosphate => 2-(alpha-Hydroxyethyl)thiamine diphosphate. Pyruvate + Thiamin diphosphate <=> 2-(alpha-Hydroxyethyl)thiamine diphosphate + CO2 (R00014, EC 1.2.4.1). Catalysed by pyruvate dehydrogenase E1 component subunit alpha: 125856427, 125861957, 125867847, 125876246; pyruvate dehydrogenase E1 component subunit beta: 125854824, 125858626, 125868695, 125874018, 125878341.
Step 2: 2-(alpha-Hydroxyethyl)thiamine diphosphate + Enzyme N6-(lipoyl)lysine <=> [Dihydrolipoyllysine-residue acetyltransferase] S-acetyldihydrolipoyllysine + Thiamin diphosphate (R03270, EC 1.2.4.1). Catalysed by pyruvate dehydrogenase E1 component subunit alpha: 125856427, 125861957, 125867847, 125876246; pyruvate dehydrogenase E1 component subunit beta: 125854824, 125858626, 125868695, 125874018, 125878341.
Step 3: [Dihydrolipoyllysine-residue acetyltransferase] S-acetyldihydrolipoyllysine => Acetyl-CoA + Enzyme N6-(dihydrolipoyl)lysine. Acetyl-CoA + Enzyme N6-(dihydrolipoyl)lysine <=> CoA + [Dihydrolipoyllysine-residue acetyltransferase] S-acetyldihydrolipoyllysine (R02569, EC 2.3.1.12). Catalysed by pyruvate dehydrogenase E2 component (dihydrolipoyllysine-residue acetyltransferase): 125845418, 125845582, 125850054, 125866885, 125876350.
  Alternative to steps 1-3: Pyruvate => Acetyl-CoA. Pyruvate + CoA + NAD+ <=> Acetyl-CoA + CO2 + NADH + H+ (R00209, EC 1.2.1.104). Catalysed by pyruvate dehydrogenase E1 component subunit alpha: 125856427, 125861957, 125867847, 125876246; pyruvate dehydrogenase E1 component subunit beta: 125854824, 125858626, 125868695, 125874018, 125878341; dihydrolipoyl dehydrogenase: 125851148, 125863255, 125866627, 125869160; pyruvate dehydrogenase E2 component (dihydrolipoyllysine-residue acetyltransferase): 125845418, 125845582, 125850054, 125866885, 125876350.
Step 4: Enzyme N6-(dihydrolipoyl)lysine <=> Enzyme N6-(lipoyl)lysine. Enzyme N6-(dihydrolipoyl)lysine + NAD+ <=> Enzyme N6-(lipoyl)lysine + NADH + H+ (R07618, EC 1.8.1.4). Catalysed by dihydrolipoyl dehydrogenase: 125851148, 125863255, 125866627, 125869160.

## Lipoic acid biosynthesis, plants and bacteria, octanoyl-ACP => dihydrolipoyl-E2/H (module M00881, complete in this genome)
Step 1: Octanoyl-[acp] => [Lipoyl-carrier protein E2]-N6-octanoyl-L-lysine. Octanoyl-[acp] + Lipoyl-carrier protein E2 <=> [Lipoyl-carrier protein E2]-N6-octanoyl-L-lysine + Acyl-carrier protein (R12427, EC 2.3.1.181). Catalysed by lipoyl(octanoyl) transferase: 125855097.
Step 2: [Lipoyl-carrier protein E2]-N6-octanoyl-L-lysine => Enzyme N6-(dihydrolipoyl)lysine. [Lipoyl-carrier protein E2]-N6-octanoyl-L-lysine + [Fe-S] cluster scaffold protein carrying a [4Fe-4S]2+ cluster + 2 S-Adenosyl-L-methionine + 2 Reduced [2Fe-2S] ferredoxin + 8 H+ <=> Enzyme N6-(dihydrolipoyl)lysine + [Fe-S] cluster scaffold protein + 2 Hydrogen sulfide + 4 Fe2+ + 2 L-Methionine + 2 5'-Deoxyadenosine + 2 Oxidized [2Fe-2S] ferredoxin (R12423, EC 2.8.1.8). Catalysed by lipoyl synthase: 125871436, 125876116.
Step 3: From the substrate of step 1: Octanoyl-[acp] => [Glycine cleavage system H]-N6-octanoyl-L-lysine. Octanoyl-[acp] + Glycine cleavage system H <=> [Glycine cleavage system H]-N6-octanoyl-L-lysine + Acyl-carrier protein (R12428, EC 2.3.1.181). Catalysed by lipoyl(octanoyl) transferase: 125855097; lipoyl(octanoyl) transferase 2: 125848824, 125862182.
Step 4: [Glycine cleavage system H]-N6-octanoyl-L-lysine => Dihydrolipoylprotein. [Glycine cleavage system H]-N6-octanoyl-L-lysine + [Fe-S] cluster scaffold protein carrying a [4Fe-4S]2+ cluster + 2 S-Adenosyl-L-methionine + 2 Reduced [2Fe-2S] ferredoxin + 8 H+ <=> Dihydrolipoylprotein + [Fe-S] cluster scaffold protein + 2 Hydrogen sulfide + 4 Fe2+ + 2 L-Methionine + 2 5'-Deoxyadenosine + 2 Oxidized [2Fe-2S] ferredoxin (R12424, EC 2.8.1.8). Catalysed by lipoyl synthase: 125871436, 125876116.

## Glycine cleavage system (module M00621, complete in this genome)
Step 1: Glycine + Lipoylprotein <=> [Protein]-S8-aminomethyldihydrolipoyllysine + CO2 (R03425, EC 1.4.4.2). Catalysed by glycine cleavage system P protein (glycine dehydrogenase): 125878526.
Step 2: [Protein]-S8-aminomethyldihydrolipoyllysine + Tetrahydrofolate <=> Dihydrolipoylprotein + 5,10-Methylenetetrahydrofolate + Ammonia (R04125, EC 2.1.2.10). Catalysed by glycine cleavage system T protein (aminomethyltransferase): 125846562.
Step 3: Dihydrolipoylprotein <=> Lipoylprotein. Dihydrolipoylprotein + NAD+ <=> Lipoylprotein + NADH + H+ (R03815, EC 1.8.1.4). Catalysed by dihydrolipoyl dehydrogenase: 125851148, 125863255, 125866627, 125869160.
Step 4: From the substrate of step 2: Glycine + Tetrahydrofolate => Ammonia + 5,10-Methylenetetrahydrofolate. Glycine + Tetrahydrofolate + NAD+ <=> 5,10-Methylenetetrahydrofolate + Ammonia + CO2 + NADH + H+ (R01221, EC 1.4.1.27). Catalysed by glycine cleavage system P protein (glycine dehydrogenase): 125878526; dihydrolipoyl dehydrogenase: 125851148, 125863255, 125866627, 125869160; glycine cleavage system T protein (aminomethyltransferase): 125846562; glycine cleavage system H protein: 125842558, 125849188, 125875089.

## Further reactions
  Links Enzyme N6-(dihydrolipoyl)lysine + 2-Methylpropanoyl-CoA and [Dihydrolipoyllysine-residue (2-methylpropanoyl)transferase] S-(2-methylpropanoyl)dihydrolipoyllysine. 2-Methylpropanoyl-CoA + Enzyme N6-(dihydrolipoyl)lysine <=> CoA + [Dihydrolipoyllysine-residue (2-methylpropanoyl)transferase] S-(2-methylpropanoyl)dihydrolipoyllysine (R02662, EC 2.3.1.168). Catalysed by 2-oxoisovalerate dehydrogenase E2 component (dihydrolipoyl transacylase): 125853795.
  Links Enzyme N6-(dihydrolipoyl)lysine + (S)-2-Methylbutanoyl-CoA and [Dihydrolipoyllysine-residue (2-methylpropanoyl)transferase] S-(2-methylbutanoyl)dihydrolipoyllysine. (S)-2-Methylbutanoyl-CoA + Enzyme N6-(dihydrolipoyl)lysine <=> CoA + [Dihydrolipoyllysine-residue (2-methylpropanoyl)transferase] S-(2-methylbutanoyl)dihydrolipoyllysine (R03174, EC 2.3.1.168). Catalysed by 2-oxoisovalerate dehydrogenase E2 component (dihydrolipoyl transacylase): 125853795.
  Links Enzyme N6-(dihydrolipoyl)lysine + 3-Methylbutanoyl-CoA and [Dihydrolipoyllysine-residue (2-methylpropanoyl)transferase] S-(3-methylbutanoyl)dihydrolipoyllysine. 3-Methylbutanoyl-CoA + Enzyme N6-(dihydrolipoyl)lysine <=> CoA + [Dihydrolipoyllysine-residue (2-methylpropanoyl)transferase] S-(3-methylbutanoyl)dihydrolipoyllysine (R04097, EC 2.3.1.168). Catalysed by 2-oxoisovalerate dehydrogenase E2 component (dihydrolipoyl transacylase): 125853795.
  2-Oxoglutarate + Thiamin diphosphate => 3-Carboxy-1-hydroxypropyl-ThPP. 2-Oxoglutarate + Thiamin diphosphate <=> 3-Carboxy-1-hydroxypropyl-ThPP + CO2 (R00621, EC 1.2.4.2). Catalysed by 2-oxoglutarate dehydrogenase E1 component: 125854626, 125866567.
  3-Carboxy-1-hydroxypropyl-ThPP + Enzyme N6-(lipoyl)lysine <=> [Dihydrolipoyllysine-residue succinyltransferase] S-succinyldihydrolipoyllysine + Thiamin diphosphate (R03316, EC 1.2.4.2). Catalysed by 2-oxoglutarate dehydrogenase E1 component: 125854626, 125866567.
  Links Thiamin diphosphate + 3-Methyl-2-oxobutanoic acid and 2-Methyl-1-hydroxypropyl-ThPP. 3-Methyl-2-oxobutanoic acid + Thiamin diphosphate <=> 2-Methyl-1-hydroxypropyl-ThPP + CO2 (R07599, EC 1.2.4.4). Catalysed by 2-oxoisovalerate dehydrogenase E1 component subunit alpha: 125856315, 125861829, 125862899, 125867094, 125874074, 125875132; 2-oxoisovalerate dehydrogenase E1 component subunit beta: 125870987.
  Links 2-Methyl-1-hydroxypropyl-ThPP + Enzyme N6-(lipoyl)lysine and Thiamin diphosphate + [Dihydrolipoyllysine-residue (2-methylpropanoyl)transferase] S-(2-methylpropanoyl)dihydrolipoyllysine. 2-Methyl-1-hydroxypropyl-ThPP + Enzyme N6-(lipoyl)lysine <=> [Dihydrolipoyllysine-residue (2-methylpropanoyl)transferase] S-(2-methylpropanoyl)dihydrolipoyllysine + Thiamin diphosphate (R07600, EC 1.2.4.4). Catalysed by 2-oxoisovalerate dehydrogenase E1 component subunit alpha: 125856315, 125861829, 125862899, 125867094, 125874074, 125875132; 2-oxoisovalerate dehydrogenase E1 component subunit beta: 125870987.
  Links Thiamin diphosphate + 4-Methyl-2-oxopentanoate and 3-Methyl-1-hydroxybutyl-ThPP. 4-Methyl-2-oxopentanoate + Thiamin diphosphate <=> 3-Methyl-1-hydroxybutyl-ThPP + CO2 (R07601, EC 1.2.4.4). Catalysed by 2-oxoisovalerate dehydrogenase E1 component subunit alpha: 125856315, 125861829, 125862899, 125867094, 125874074, 125875132; 2-oxoisovalerate dehydrogenase E1 component subunit beta: 125870987.
  Links 3-Methyl-1-hydroxybutyl-ThPP + Enzyme N6-(lipoyl)lysine and Thiamin diphosphate + [Dihydrolipoyllysine-residue (2-methylpropanoyl)transferase] S-(3-methylbutanoyl)dihydrolipoyllysine. 3-Methyl-1-hydroxybutyl-ThPP + Enzyme N6-(lipoyl)lysine <=> [Dihydrolipoyllysine-residue (2-methylpropanoyl)transferase] S-(3-methylbutanoyl)dihydrolipoyllysine + Thiamin diphosphate (R07602, EC 1.2.4.4). Catalysed by 2-oxoisovalerate dehydrogenase E1 component subunit alpha: 125856315, 125861829, 125862899, 125867094, 125874074, 125875132; 2-oxoisovalerate dehydrogenase E1 component subunit beta: 125870987.
  Links Thiamin diphosphate + (S)-3-Methyl-2-oxopentanoic acid and 2-Methyl-1-hydroxybutyl-ThPP. (S)-3-Methyl-2-oxopentanoic acid + Thiamin diphosphate <=> 2-Methyl-1-hydroxybutyl-ThPP + CO2 (R07603, EC 1.2.4.4). Catalysed by 2-oxoisovalerate dehydrogenase E1 component subunit alpha: 125856315, 125861829, 125862899, 125867094, 125874074, 125875132; 2-oxoisovalerate dehydrogenase E1 component subunit beta: 125870987.
  Links 2-Methyl-1-hydroxybutyl-ThPP + Enzyme N6-(lipoyl)lysine and Thiamin diphosphate + [Dihydrolipoyllysine-residue (2-methylpropanoyl)transferase] S-(2-methylbutanoyl)dihydrolipoyllysine. 2-Methyl-1-hydroxybutyl-ThPP + Enzyme N6-(lipoyl)lysine <=> [Dihydrolipoyllysine-residue (2-methylpropanoyl)transferase] S-(2-methylbutanoyl)dihydrolipoyllysine + Thiamin diphosphate (R07604, EC 1.2.4.4). Catalysed by 2-oxoisovalerate dehydrogenase E1 component subunit alpha: 125856315, 125861829, 125862899, 125867094, 125874074, 125875132; 2-oxoisovalerate dehydrogenase E1 component subunit beta: 125870987.
  [Dihydrolipoyllysine-residue succinyltransferase] S-glutaryldihydrolipoyllysine => Enzyme N6-(dihydrolipoyl)lysine + Glutaryl-CoA. Glutaryl-CoA + Enzyme N6-(dihydrolipoyl)lysine <=> CoA + [Dihydrolipoyllysine-residue succinyltransferase] S-glutaryldihydrolipoyllysine (R02571, EC 2.3.1.61). Catalysed by 2-oxoglutarate dehydrogenase E2 component (dihydrolipoamide succinyltransferase): 125862266, 125876093.
  [Dihydrolipoyllysine-residue succinyltransferase] S-succinyldihydrolipoyllysine => Succinyl-CoA + Enzyme N6-(dihydrolipoyl)lysine. Succinyl-CoA + Enzyme N6-(dihydrolipoyl)lysine <=> CoA + [Dihydrolipoyllysine-residue succinyltransferase] S-succinyldihydrolipoyllysine (R02570, EC 2.3.1.61). Catalysed by 2-oxoglutarate dehydrogenase E2 component (dihydrolipoamide succinyltransferase): 125862266, 125876093.

## Compounds on the reference map, across all species
CO2; Ammonia; Pyruvate; Acetyl-CoA; 2-Oxoglutarate; Glycine; Thiamin diphosphate; Succinyl-CoA; Tetrahydrofolate; 3-Methyl-2-oxobutanoic acid; 5,10-Methylenetetrahydrofolate; 4-Methyl-2-oxopentanoate; 2-Oxoadipate; Glutaryl-CoA; 2-Methylpropanoyl-CoA; (S)-3-Methyl-2-oxopentanoic acid; [Protein]-S8-aminomethyldihydrolipoyllysine; Octanoyl-CoA; Lipoylprotein; Dihydrolipoate; 3-Methylbutanoyl-CoA; Dihydrolipoylprotein; 2-(alpha-Hydroxyethyl)thiamine diphosphate; 3-Carboxy-1-hydroxypropyl-ThPP; Octanoyl-[acp]; [Dihydrolipoyllysine-residue succinyltransferase] S-glutaryldihydrolipoyllysine; Octanoic acid; Enzyme N6-(lipoyl)lysine; Enzyme N6-(dihydrolipoyl)lysine; 3-Methyl-1-hydroxybutyl-ThPP; [Dihydrolipoyllysine-residue (2-methylpropanoyl)transferase] S-(3-methylbutanoyl)dihydrolipoyllysine; 2-Methyl-1-hydroxypropyl-ThPP; [Dihydrolipoyllysine-residue (2-methylpropanoyl)transferase] S-(2-methylpropanoyl)dihydrolipoyllysine; 2-Methyl-1-hydroxybutyl-ThPP; [Dihydrolipoyllysine-residue (2-methylpropanoyl)transferase] S-(2-methylbutanoyl)dihydrolipoyllysine; (S)-2-Methylbutanoyl-CoA; Lipoyl-AMP; (R)-Lipoate; [Dihydrolipoyllysine-residue succinyltransferase] S-succinyldihydrolipoyllysine; [Dihydrolipoyllysine-residue acetyltransferase] S-acetyldihydrolipoyllysine; [Glycine cleavage system H]-N6-octanoyl-L-lysine; [Lipoyl-carrier protein E2]-N6-octanoyl-L-lysine; Dihydrolipoyl-AMP; 4-Carboxy-1-hydroxybutyryl-ThPP

## Modules complete in this genome
  Glycine cleavage system (M00621)
  Pyruvate oxidation, pyruvate => acetyl-CoA (M00307)
  Lipoic acid biosynthesis, plants and bacteria, octanoyl-ACP => dihydrolipoyl-E2/H (M00881)
  Lipoic acid biosynthesis, eukaryotes, octanoyl-ACP => dihydrolipoyl-H (M00882)

## Related pathways
  Citrate cycle (TCA cycle); Fatty acid biosynthesis; Glycine, serine and threonine metabolism; Valine, leucine and isoleucine degradation; Lysine degradation; Pyruvate metabolism
